Pathway: beta-Alanine metabolism - Cellulomonas fengjieae
KEGG pathway cfen00410
Organism: Cellulomonas fengjieae (Prokaryotes > Bacteria > Actinomycetota > Cellulomonas)
Derived from the reference map by orthology, which does not show that the pathway is active here.
Class: Metabolism > Metabolism of other amino acids

Reactions
Propanoyl-CoA <=> Propenoyl-CoA. Propanoyl-CoA + Oxygen <=> Propenoyl-CoA + Hydrogen peroxide (R12356, EC 1.3.3.6). Catalysed by acyl-CoA oxidase: KG102_14770.
3-Oxopropanoate => Acetyl-CoA. 3-Oxopropanoate + CoA + NAD+ <=> Acetyl-CoA + CO2 + NADH + H+ (R00705, EC 1.2.1.18, 1.2.1.27). Catalysed by malonate-semialdehyde dehydrogenase (acetylating) / methylmalonate-semialdehyde dehydrogenase: KG102_00290.
3-Oxopropanoate => Acetyl-CoA. 3-Oxopropanoate + CoA + NADP+ <=> Acetyl-CoA + CO2 + NADPH + H+ (R00706, EC 1.2.1.18). Catalysed by malonate-semialdehyde dehydrogenase (acetylating) / methylmalonate-semialdehyde dehydrogenase: KG102_00290.
beta-Alanine <=> 3-Oxopropanoate. beta-Alanine + 2-Oxoglutarate <=> 3-Oxopropanoate + L-Glutamate (R00908, EC 2.6.1.19, 2.6.1.55). Catalysed by 4-aminobutyrate aminotransferase / (S)-3-amino-2-methylpropionate transaminase / 5-aminovalerate transaminase: gabT (KG102_06600); taurine---2-oxoglutarate transaminase: KG102_06290.
beta-Alanine => Pantothenate. ATP + (R)-Pantoate + beta-Alanine <=> AMP + Diphosphate + Pantothenate (R02473, EC 6.3.2.1). Catalysed by pantoate--beta-alanine ligase: panC (KG102_01770).
L-Aspartate => beta-Alanine. L-Aspartate <=> beta-Alanine + CO2 (R00489, EC 4.1.1.11, 4.1.1.15). Catalysed by aspartate 1-decarboxylase: KG102_01775; glutamate decarboxylase: KG102_06120.
5,6-Dihydrouracil <=> 3-Ureidopropionate. 5,6-Dihydrouracil + H2O <=> 3-Ureidopropionate (R02269, EC 3.5.2.2). Catalysed by dihydropyrimidinase: hydA (KG102_06260).
3-Ureidopropionate <=> beta-Alanine. 3-Ureidopropionate + H2O <=> beta-Alanine + CO2 + Ammonia (R00905, EC 3.5.1.6). Catalysed by beta-ureidopropionase: KG102_06255.
3-Aminopropanal => beta-Alanine. 3-Aminopropanal + NAD+ + H2O <=> beta-Alanine + NADH + H+ (R00904, EC 1.2.1.3). Catalysed by aldehyde dehydrogenase (NAD+): KG102_03725.
4-Aminobutyraldehyde => 4-Aminobutanoate. 4-Aminobutyraldehyde + NAD+ + H2O <=> 4-Aminobutanoate + NADH + H+ (R02549, EC 1.2.1.3). Catalysed by aldehyde dehydrogenase (NAD+): KG102_03725.

Compounds on the reference map, across all species
Acetyl-CoA; L-Aspartate; Malonyl-CoA; beta-Alanine; Propanoyl-CoA; Uracil; L-Histidine; 3-Oxopropanoate; Spermidine; 4-Aminobutanoate; Malonate; Carnosine; 5,6-Dihydrouracil; 4-Aminobutyraldehyde; Spermine; Propynoate; Pantothenate; Propenoyl-CoA; 1,3-Diaminopropane; 3-Hydroxypropanoate; N-Acetyl-beta-alanine; beta-Alanyl-N(pi)-methyl-L-histidine; beta-Alanyl-CoA; 3-Ureidopropionate; D-4'-Phosphopantothenate; Quinolinate; beta-Alanyl-L-arginine; beta-Alanyl-L-lysine; 3-Aminopropanal; 3-Hydroxypropionyl-CoA; beta-Nitropropanoate; 3-Aminopropiononitrile

Related pathways
Fatty acid biosynthesis; Pyrimidine metabolism; Alanine, aspartate and glutamate metabolism; Arginine and proline metabolism; Cyanoamino acid metabolism; Propanoate metabolism; Pantothenate and CoA biosynthesis
